D-ribose degradation in Nonomuraea polychroma

Class: Carbohydrate metabolism. Proteins placed by automatic annotation (unreviewed entries).

Sub-pathway: D-ribose 5-phosphate from beta-D-ribopyranose
Step 1 of 2: D-ribose pyranase (EC 5.4.99.62). Genes: rbsD (EDD27_2939, A0A438M508)
  beta-D-ribopyranose = beta-D-ribofuranose [RHEA:25432]
Step 2 of 2: ribokinase (EC 2.7.1.15). Genes: rbsK (EDD27_2940, A0A438M3Y9), rbsK (EDD27_5119, A0A438M9X8)
  D-ribose + ATP = D-ribose 5-phosphate + ADP + H(+) [RHEA:13697]
